Isomerases: intramolecular oxidoreductases (EC 5.3) in the metabolic network rhea_CAUVC of Caulobacter vibrioides (strain ATCC 19089 / CIP 103742 / CB 15) (Caulobacter crescentus)

- phosphoribosylanthranilate isomerase: 1-(2-carboxyphenylamino)-1-deoxy-D-ribulose 5-phosphate <=> N-(5-phospho-beta-D-ribosyl)anthranilate [generic compartment 1]. Genes: CC_3545. EC 5.3.1.24
- 1-(5-phosphoribosyl)-5-[(5-phosphoribosylamino)methylideneamino]imidazole-4-carboxamide isomerase: 1-(5-phospho-beta-D-ribosyl)-5-[(5-phospho-beta-D-ribosylamino)methylideneamino]imidazole-4-carboxamide <=> 5-[(5-phospho-1-deoxy-D-ribulos-1-ylimino)methylamino]-1-(5-phospho-beta-D-ribosyl)imidazole-4-carboxamide [generic compartment 1]. Genes: CC_3736. EC 5.3.1.16
- trans-2-decenoyl-[acyl-carrier-protein] isomerase: (2E)-decenoyl-[ACP] <=> (3Z)-decenoyl-[ACP] [generic compartment 1]. Genes: CC_3720. EC 5.3.3.14
- glucuronate isomerase: D-glucuronate + H(+) <=> beta-D-fructuronic acid [generic compartment 1]. Genes: CC_1490. EC 5.3.1.12
- glucuronate isomerase: aldehydo-D-galacturonate <=> keto-D-tagaturonate [generic compartment 1]. Genes: CC_1490. EC 5.3.1.12
- glucose-6-phosphate isomerase: alpha-D-glucose 6-phosphate <=> beta-D-fructose 6-phosphate [generic compartment 1]. Genes: CC_0222. EC 5.3.1.9
- ribose-5-phosphate isomerase: aldehydo-D-ribose 5-phosphate <=> D-ribulose 5-phosphate [generic compartment 1]. Genes: CC_2303. EC 5.3.1.6
- triose-phosphate isomerase: D-glyceraldehyde 3-phosphate <=> dihydroxyacetone phosphate [generic compartment 1]. Genes: CC_1893. EC 5.3.1.1
- 5-dehydro-4-deoxy-D-glucuronate isomerase: 5-dehydro-4-deoxy-D-glucuronate <=> 3-deoxy-D-glycero-2,5-hexodiulosonate [generic compartment 1]. Genes: CC_1491. EC 5.3.1.17
